A KEGG organism pathway
Organism: Weissella diestrammenae (Prokaryotes > Bacteria > Bacilli > Weissella)
Genes are placed on KEGG's reference pathway by orthology. The organism may not use every step.

## Reaction sequence 1
1. Pyruvate + Thiamin diphosphate => 2-(alpha-Hydroxyethyl)thiamine diphosphate. Pyruvate + Thiamin diphosphate <=> 2-(alpha-Hydroxyethyl)thiamine diphosphate + CO2 (R00014, EC 1.2.4.1). Catalysed by pyruvate dehydrogenase E1 component subunit alpha: H9L19_00490; pyruvate dehydrogenase E1 component subunit beta: H9L19_00485.
2. 2-(alpha-Hydroxyethyl)thiamine diphosphate + Enzyme N6-(lipoyl)lysine <=> [Dihydrolipoyllysine-residue acetyltransferase] S-acetyldihydrolipoyllysine + Thiamin diphosphate (R03270, EC 1.2.4.1). Catalysed by pyruvate dehydrogenase E1 component subunit alpha: H9L19_00490; pyruvate dehydrogenase E1 component subunit beta: H9L19_00485.
3. [Dihydrolipoyllysine-residue acetyltransferase] S-acetyldihydrolipoyllysine => Acetyl-CoA + Enzyme N6-(dihydrolipoyl)lysine. Acetyl-CoA + Enzyme N6-(dihydrolipoyl)lysine <=> CoA + [Dihydrolipoyllysine-residue acetyltransferase] S-acetyldihydrolipoyllysine (R02569, EC 2.3.1.12). Catalysed by pyruvate dehydrogenase E2 component (dihydrolipoyllysine-residue acetyltransferase): H9L19_00480.
  Alternative to steps 1-3: Pyruvate => Acetyl-CoA. Pyruvate + CoA + NAD+ <=> Acetyl-CoA + CO2 + NADH + H+ (R00209, EC 1.2.1.104). Catalysed by pyruvate dehydrogenase E1 component subunit alpha: H9L19_00490; pyruvate dehydrogenase E1 component subunit beta: H9L19_00485; dihydrolipoyl dehydrogenase: lpdA (H9L19_00475); pyruvate dehydrogenase E2 component (dihydrolipoyllysine-residue acetyltransferase): H9L19_00480.
4. Enzyme N6-(dihydrolipoyl)lysine <=> Enzyme N6-(lipoyl)lysine. Enzyme N6-(dihydrolipoyl)lysine + NAD+ <=> Enzyme N6-(lipoyl)lysine + NADH + H+ (R07618, EC 1.8.1.4). Catalysed by dihydrolipoyl dehydrogenase: lpdA.

## Further reactions
  Dihydrolipoylprotein <=> Lipoylprotein. Dihydrolipoylprotein + NAD+ <=> Lipoylprotein + NADH + H+ (R03815, EC 1.8.1.4). Catalysed by dihydrolipoyl dehydrogenase: lpdA.
  (R)-Lipoate => Lipoyl-AMP. ATP + (R)-Lipoate <=> Diphosphate + Lipoyl-AMP (R07770, EC 6.3.1.20). Catalysed by lipoate---protein ligase: H9L19_00495.
  Octanoic acid => [Lipoyl-carrier protein E2]-N6-octanoyl-L-lysine. ATP + Octanoic acid + Lipoyl-carrier protein E2 <=> [Lipoyl-carrier protein E2]-N6-octanoyl-L-lysine + AMP + Diphosphate (R12429, EC 6.3.1.20). Catalysed by lipoate---protein ligase: H9L19_00495.
  (R)-Lipoate => Lipoylprotein. ATP + (R)-Lipoate + Glycine cleavage system H <=> Lipoylprotein + AMP + Diphosphate (R12433, EC 6.3.1.20). Catalysed by lipoate---protein ligase: H9L19_00495.
  Dihydrolipoate => Dihydrolipoyl-AMP. ATP + Dihydrolipoate <=> Dihydrolipoyl-AMP + Diphosphate (R12434). Catalysed by lipoate---protein ligase: H9L19_00495.
  (R)-Lipoate => Enzyme N6-(lipoyl)lysine. ATP + (R)-Lipoate + Lipoyl-carrier protein E2 <=> Enzyme N6-(lipoyl)lysine + AMP + Diphosphate (R12449, EC 6.3.1.20). Catalysed by lipoate---protein ligase: H9L19_00495.

The pathway described above: Lipoic acid metabolism - Weissella diestrammenae
KEGG pathway wdi00785
Class: Metabolism > Metabolism of cofactors and vitamins

## Modules complete in this genome
  Pyruvate oxidation, pyruvate => acetyl-CoA (M00307)
